# Vesicle trafficking > post-Golgi trafficking > clathrin coated vesicle (CCV) machinery

Organism: Asparagus officinalis
Source: MapMan bin assignment (PLAZA 5.0)

Vesicle trafficking > post-Golgi trafficking > clathrin coated vesicle (CCV) machinery > clathrin triskelion structure (4):
evm.TU.AsparagusV1_04.3347.V1.1, evm.TU.AsparagusV1_05.508.V1.1, evm.TU.AsparagusV1_07.2125.V1.1, evm.TU.AsparagusV1_07.439.V1.1

Vesicle trafficking > post-Golgi trafficking > clathrin coated vesicle (CCV) machinery > AP-1 trans-Golgi network cargo adaptor complex (8):
- evm.TU.AsparagusV1_08.331.V1.1
- evm.TU.AsparagusV1_08.3182.V1.1
- evm.TU.AsparagusV1_06.569.V1.1
- evm.TU.AsparagusV1_07.1930.V1.1
- evm.TU.AsparagusV1_05.2966.V1.1
- evm.TU.AsparagusV1_01.368.V1.1
- evm.TU.AsparagusV1_02.539.V1.1
- evm.TU.AsparagusV1_04.1541.V1.1

Vesicle trafficking > post-Golgi trafficking > clathrin coated vesicle (CCV) machinery > AP-2 cargo adaptor complex (6):
evm.TU.AsparagusV1_07.1930.V1.1, evm.TU.AsparagusV1_10.300.V1.1, evm.TU.AsparagusV1_04.1239.V1.1, evm.TU.AsparagusV1_08.158.V1.1, evm.TU.AsparagusV1_02.539.V1.1, evm.TU.AsparagusV1_01.1774.V1.1

Vesicle trafficking > post-Golgi trafficking > clathrin coated vesicle (CCV) machinery > AP-3 cargo adaptor complex (4):
evm.TU.AsparagusV1_01.3229.V1.1, evm.TU.AsparagusV1_03.2368.V1.1, evm.TU.AsparagusV1_05.339.V1.1, evm.TU.AsparagusV1_07.1278.V1.1

Vesicle trafficking > post-Golgi trafficking > clathrin coated vesicle (CCV) machinery > AP-4 vacuole cargo adaptor complex (4):
- evm.TU.AsparagusV1_03.1901.V1.1
- evm.TU.AsparagusV1_04.2065.V1.1
- evm.TU.AsparagusV1_05.2939.V1.1
- evm.TU.AsparagusV1_06.1663.V1.1

Vesicle trafficking > post-Golgi trafficking > clathrin coated vesicle (CCV) machinery > AP-5 cargo adaptor complex (3):
evm.TU.AsparagusV1_01.994.V1.1, evm.TU.AsparagusV1_06.217.V1.1, evm.TU.AsparagusV1_08.3227.V1.1

Vesicle trafficking > post-Golgi trafficking > clathrin coated vesicle (CCV) machinery > TPLATE cargo co-adaptor complex (12):
evm.TU.AsparagusV1_08.727.V1.1, evm.TU.AsparagusV1_08.110.V1.1, evm.TU.AsparagusV1_03.3059.V1.1, evm.TU.AsparagusV1_10.241.V1.1, evm.TU.AsparagusV1_05.3479.V1.1, evm.TU.AsparagusV1_05.2814.V1.1, evm.TU.AsparagusV1_04.1656.V1.1, evm.TU.AsparagusV1_04.1655.V1.1, evm.TU.AsparagusV1_Unassigned.763.V1.1, evm.TU.AsparagusV1_07.2333.V1.1, evm.TU.AsparagusV1_10.240.V1.1, evm.TU.AsparagusV1_08.3579.V1.1

Vesicle trafficking > post-Golgi trafficking > clathrin coated vesicle (CCV) machinery > CCV accessory factor activities (13):
- evm.TU.AsparagusV1_05.695.V1.1
- evm.TU.AsparagusV1_02.1005.V1.1
- evm.TU.AsparagusV1_02.1478.V1.1
- evm.TU.AsparagusV1_01.3608.V1.1
- evm.TU.AsparagusV1_03.2710.V1.1
- evm.TU.AsparagusV1_08.3168.V1.1
- evm.TU.AsparagusV1_01.1341.V1.1
- evm.TU.AsparagusV1_05.1844.V1.1
- evm.TU.AsparagusV1_01.2855.V1.1
- evm.TU.AsparagusV1_02.2123.V1.1
- evm.TU.AsparagusV1_05.300.V1.1
- evm.TU.AsparagusV1_06.1713.V1.1
- evm.TU.AsparagusV1_10.1204.V1.1

Vesicle trafficking > post-Golgi trafficking > clathrin coated vesicle (CCV) machinery > CCV plasma membrane detachment (3):
- evm.TU.AsparagusV1_01.179.V1.1
- evm.TU.AsparagusV1_05.3169.V1.1
- evm.TU.AsparagusV1_08.763.V1.1

Identifier: 22.3.1
Parent bin: Vesicle trafficking > post-Golgi trafficking
Child terms with annotated genes: Vesicle trafficking > post-Golgi trafficking > clathrin coated vesicle (CCV) machinery > clathrin triskelion structure (4); Vesicle trafficking > post-Golgi trafficking > clathrin coated vesicle (CCV) machinery > AP-1 trans-Golgi network cargo adaptor complex (8); Vesicle trafficking > post-Golgi trafficking > clathrin coated vesicle (CCV) machinery > AP-2 cargo adaptor complex (6); Vesicle trafficking > post-Golgi trafficking > clathrin coated vesicle (CCV) machinery > AP-3 cargo adaptor complex (4); Vesicle trafficking > post-Golgi trafficking > clathrin coated vesicle (CCV) machinery > AP-4 vacuole cargo adaptor complex (4); Vesicle trafficking > post-Golgi trafficking > clathrin coated vesicle (CCV) machinery > AP-5 cargo adaptor complex (3); Vesicle trafficking > post-Golgi trafficking > clathrin coated vesicle (CCV) machinery > TPLATE cargo co-adaptor complex (12); Vesicle trafficking > post-Golgi trafficking > clathrin coated vesicle (CCV) machinery > CCV accessory factor activities (13); Vesicle trafficking > post-Golgi trafficking > clathrin coated vesicle (CCV) machinery > CCV plasma membrane detachment (3)
